DTTP biosynthesis in Spirosoma endophyticum

Class: Pyrimidine metabolism. Proteins placed by automatic annotation (unreviewed entries).

Member: thymidylate synthase (EC 2.1.1.45). Genes: thyA (SAMN05216167_11876, A0A1I2CWB8)
  dUMP + (6R)-5,10-methylene-5,6,7,8-tetrahydrofolate = 7,8-dihydrofolate + dTMP [RHEA:12104]
